# Photosynthesis > photophosphorylation > photosystem II > LHC-II complex

Organism: Carpinus fangiana
Source: MapMan bin assignment (PLAZA 5.0)

Photosynthesis > photophosphorylation > photosystem II > LHC-II complex > component LHCb1/2/3 (8):
Cfa000976, Cfa000977, Cfa000978, Cfa000979, Cfa000980, Cfa014240, Cfa020504, Cfa023348

Photosynthesis > photophosphorylation > photosystem II > LHC-II complex > component LHCb4 (2):
Cfa001328, Cfa017214

Photosynthesis > photophosphorylation > photosystem II > LHC-II complex > component LHCb5 (1):
- Cfa008024

Photosynthesis > photophosphorylation > photosystem II > LHC-II complex > component LHCb6 (1):
Cfa005626

Photosynthesis > photophosphorylation > photosystem II > LHC-II complex > component LHCq (1):
Cfa014158

Identifier: 1.1.1.1
Parent bin: Photosynthesis > photophosphorylation > photosystem II
Child terms with annotated genes: Photosynthesis > photophosphorylation > photosystem II > LHC-II complex > component LHCb1/2/3 (8); Photosynthesis > photophosphorylation > photosystem II > LHC-II complex > component LHCb4 (2); Photosynthesis > photophosphorylation > photosystem II > LHC-II complex > component LHCb5 (1); Photosynthesis > photophosphorylation > photosystem II > LHC-II complex > component LHCb6 (1); Photosynthesis > photophosphorylation > photosystem II > LHC-II complex > component LHCq (1)
